molybdenum cofactor biosynthesis

Organism: Tarenaya hassleriana
Source: SpiderflowerCyc enzyme list, placed on PMN pathways by enzyme name (computationally predicted pathway/genome database)

Identifier: PWY-6823
Pathway class: Molybdenum-Containing Cofactor Biosynthesis
Linked pathways: molybdopterin -> molybdenum cofactor biosynthesis
Evidence in the reference record: experimental

Summary (from the reference record of this pathway):
General Background The transition element molybdenum (Mo) has been long known as an essential micronutrient across the kingdoms of plants, animals, fungi and bacteria. However, molybdate itself is catalytically inactive and, with the exception of bacterial nitrogenase, needs to be activated through complexation by a special cofactor. There are several molybdenum cofactors, including molybdopterin (MPT), guanylyl molybdenum cofactor (MGD), cytidylyl molybdenum cofactor, or others [PMID 1587808]. The chemical nature and biosynthesis of molybdenum cofactors have been investigated in detail in bacteria [PMID 7836363, 8514783, 8514782, 1587808, 14761975] and plants [PMID 16669776, 16784786, 12147719, 16234918, 9421926]. All of the different cofactors are synthesized from molybdopterin (MPT). The variability of the molybdenum cofactors found in bacteria is achieved by the attachment of GMP, AMP, IMP, or CMP to the phosphate group of MPT. The MPT structure is conserved in all organisms and it has been demonstrated that its biosynthesis is preserved in bacteria and plants alike. It is produced from GTP via cyclic pyranopterin monophosphate (precursor Z) in two steps catalyzed by cyclic pyranopterin monophosphate synthase and molybdopterin synthase [PMID 7890743]. The small subunits of MPT synthases from different organisms (such as the bacterial MoaD protein) contain a double glycine motif at the C terminus. The free carboxylate group of the terminal glycine is activated by an accessory protein (MoeB in bacteria, MOCS3 in humans and Cnx5 in plants) to a carboxy-adenylate form, which is then sulfurylated by a sulfurase, resulting in a thiocarboxylate. Each small subunit in the complex donates the sulfur atom of the thiocarboxylate to cyclic pyranopterin monophosphate, resulting in formation of molybdopterin [PMID 11459846]. The insertion of Mo into molybdopterin, forming the biologically active prosthetic group, is catalyzed in eukaryotes by a multifunctional two-domain protein. The protein first activates molybdopterin to adenylyl-molybdopterin [PMID 15504727, 9341109, 11554796, 12590921, 10823911] and then inserts molybdate into the cofactor in a step that involves AMP cleavage [PMID 16636046, 15504727]. In a somewhat analogous manner, in Escherichia coli the MoeA protein mediates ligation of Mo to molybdopterin while the MogA protein enhances this process in an ATP-dependent manner [PMID 17198377]. The insertion of Mo coincides with the release of copper bound to the molybdopterin dithiolate sulfur [PMID 15306815] which seems to play a more stabilizing role of MPT-AMP than being actively involved in Mo insertion [PMID 16636046]. About This Pathway A difference between the prokaryotic and eukaryotic pathways occurs early in the pathway. In the bacterial pathway, the cysteine desulfurase (IscS) transfers a sulfur atom from L-cysteine directly to the small subunit of the MPT synthase, MoaD. In the eukaryotic pathway the sulfur from L-cysteine is first transferred to a cysteine desulfurylase (NFS1) [PMID 18650437], which transfers it to the sulfurylase domain of MOCS3. The latter transfers the sulfur to the small subunit of the molybdopterin synthase. Other differences between the two pathways are at the enzyme level. Some of the eukaryotic enzymes are fusion proteins with two functional domains, each catalyzing a different step in the pathway, while the bacterial proteins are single domain enzymes and catalyze only a single step.

Steps:
1. S-adenosyl-L-methionine + GTP + a reduced two electron carrier => (8S)-3',8-cyclo-7,8-dihydroguanosine 5'-triphosphate + L-methionine + 5'-deoxyadenosine + an oxidized electron carrier + H+ (EC 4.1.99.22; RXN-8340)
   enzyme: GTP 3',8'-cyclase, encoded by LOC104815880, LOC104801368
2. (8S)-3',8-cyclo-7,8-dihydroguanosine 5'-triphosphate => cyclic pyranopterin phosphate + diphosphate (EC 4.6.1.17; RXN-17809)
   enzyme: cyclic pyranopterin monophosphate synthase, encoded by LOC104801368
3. cyclic pyranopterin phosphate + 2 thiocarboxylated [small subunit of molybdopterin synthase] + H2O => molybdopterin + 2 small subunit of molybdopterin synthase + 3 H+ (EC 2.8.1.12; RXN-8342)
   enzyme: molybdopterin synthase, encoded by LOC104815816, LOC104808404
   follows step 5
4. a small subunit of molybdopterin synthase + ATP + H+ => a carboxy-adenylated [small subunit of molybdopterin synthase] + diphosphate (EC 2.7.7.80; RXN-11361)
   enzyme: molybdopterin-synthase adenylyltransferase, encoded by LOC104813432, LOC104817676, LOC104806153
5. a carboxy-adenylated [small subunit of molybdopterin synthase] + a [molybdopterin synthase sulfurtransferase]-S-sulfanyl-L-cysteine + a reduced two electron carrier => a thiocarboxylated [small subunit of molybdopterin synthase] + a [molybdopterin synthase sulfurtransferase]-L-cysteine + AMP + an oxidized electron carrier + H+ (EC 2.8.1.11; RXN-12473)
   enzyme: molybdopterin synthase sulfurtransferase, encoded by LOC104813432, LOC104817676, LOC104806153
6. H+ + molybdopterin + ATP => adenylyl-molybdopterin + diphosphate (EC 2.7.7.75; RXN-8344)
   enzyme: molybdopterin adenylyltransferase, encoded by LOC104799590
   follows step 3
7. adenylyl-molybdopterin + molybdate + H+ => MoO2-molybdopterin cofactor + AMP + H2O (EC 2.10.1.1; RXN-8348)
   enzyme: molybdopterin molybdotransferase, encoded by LOC104799590
8. L-cysteine + an [L-cysteine desulfurase]-L-cysteine <=> L-alanine + an [L-cysteine desulfurase]-S-sulfanyl-L-cysteine (EC 2.8.1.7; RXN0-308)
   enzyme: L-cysteine:[protein cysteine] sulfurtransferase, encoded by LOC104816954, LOC104817643, LOC104820460, LOC104798404, LOC104800063

Genes (13): LOC104815880, LOC104801368, LOC104815816, LOC104808404, LOC104813432, LOC104817676, LOC104806153, LOC104799590, LOC104816954, LOC104817643, LOC104820460, LOC104798404, LOC104800063
